Trehalose biosynthesis in Anopheles melas

Class: Glycan biosynthesis. Proteins placed by automatic annotation (unreviewed entries).

Member: trehalose-phosphatase (EC 3.1.3.12). Genes: AMEC015689 (A0A182U869)
  alpha,alpha-trehalose 6-phosphate + H2O = alpha,alpha-trehalose + phosphate [RHEA:23420]
